Clusters of the STRING functional association network
Organism: Brachypodium distachyon

Glycoside hydrolase, family 19, and Cytochrome P450, conserved site: A0A2K2CS41, I1GNH2_BRADI, I1HQL2_BRADI, I1HY28_BRADI, I1IWV8_BRADI
Cutin, suberine and wax biosynthesis: LOC100825320, LOC100827415, LOC100845869, LOC100841002, LOC100833251, LOC100825343, A0A2K2CHF5, A0A2K2CYR0, LOC100838705, A0A2K2DPB0, I1GW80_BRADI, I1H1D4_BRADI, I1H890_BRADI, I1I4W0_BRADI, I1I6U9_BRADI, I1ICH6_BRADI, I1IEG7_BRADI, I1IPM8_BRADI, I1J0H4_BRADI
Cutin, suberine and wax biosynthesis: LOC100825320, LOC100827415, LOC100845869, LOC100841002, LOC100825343, I1GW80_BRADI, I1H890_BRADI, I1I4W0_BRADI, I1I6U9_BRADI, I1ICH6_BRADI, I1IPM8_BRADI
Fatty acid omega-oxidation, and Alkane 1-monooxygenase activity: LOC100827415, LOC100845869, I1I6U9_BRADI, I1ICH6_BRADI, I1IPM8_BRADI
Mixed, incl. Stilbenoid, diarylheptanoid and gingerol biosynthesis, and trans-cinnamate-CoA ligase activity: A0A0Q3FGP6, LOC100833404, LOC100844192, LOC100831271, LOC100831132, LOC112268498, LOC100822605, LOC100821726, A0A2K2D124, A0A2K2D566, A0A2K2DDE4, I1GTD4_BRADI, I1GVQ1_BRADI, I1GXP2_BRADI, I1H0A5_BRADI, I1H0A6_BRADI, I1H0C0_BRADI, I1H0Q2_BRADI, I1H8V8_BRADI, I1H8V9_BRADI, I1H9M3_BRADI, I1HF00_BRADI, I1HI50_BRADI, I1HKP5_BRADI, I1HP11_BRADI, I1HQI1_BRADI, I1HSV5_BRADI, I1HUA9_BRADI, I1HV88_BRADI, I1HV89_BRADI, I1HV90_BRADI, I1HV91_BRADI, I1HXV5_BRADI, CAD5, I1I2A9_BRADI, I1I2J1_BRADI, I1I2Z4_BRADI, I1I7E1_BRADI, I1I7E4_BRADI, I1I7J1_BRADI, I1I9K7_BRADI, I1IBH8_BRADI, I1IBL7_BRADI, I1IBR5_BRADI, I1IBR6_BRADI, I1IBR7_BRADI, I1ICU8_BRADI, I1IDR7_BRADI, I1IQ77_BRADI, I1IR50_BRADI, I1IVC0_BRADI, I1IWI1_BRADI, I1IWK7_BRADI, I1IZB2_BRADI, I1IZQ0_BRADI
Stilbenoid, diarylheptanoid and gingerol biosynthesis, and trans-cinnamate-CoA ligase activity: A0A0Q3FGP6, LOC100844192, LOC100831271, LOC112268498, LOC100822605, A0A2K2D124, A0A2K2D566, I1GTD4_BRADI, I1GVQ1_BRADI, I1H0A5_BRADI, I1H0A6_BRADI, I1H0C0_BRADI, I1H0Q2_BRADI, I1H8V8_BRADI, I1H8V9_BRADI, I1HF00_BRADI, I1HI50_BRADI, I1HKP5_BRADI, I1HQI1_BRADI, I1HSV5_BRADI, I1HUA9_BRADI, I1HV88_BRADI, I1HV89_BRADI, I1HV90_BRADI, I1HV91_BRADI, I1HXV5_BRADI, I1I2A9_BRADI, I1I2J1_BRADI, I1I2Z4_BRADI, I1I7E1_BRADI, I1I7E4_BRADI, I1I7J1_BRADI, I1I9K7_BRADI, I1IBH8_BRADI, I1IBL7_BRADI, I1IBR5_BRADI, I1IBR6_BRADI, I1IBR7_BRADI, I1ICU8_BRADI, I1IDR7_BRADI, I1IQ77_BRADI, I1IR50_BRADI, I1IVC0_BRADI, I1IWK7_BRADI, I1IZB2_BRADI, I1IZQ0_BRADI
Mixed, incl. Phenylpropanoid metabolism, and trans-cinnamate-CoA ligase activity: A0A0Q3FGP6, LOC100844192, LOC100831271, A0A2K2D124, A0A2K2D566, I1GTD4_BRADI, I1H0Q2_BRADI, I1HF00_BRADI, I1HKP5_BRADI, I1HSV5_BRADI, I1HUA9_BRADI, I1HXV5_BRADI, I1I2A9_BRADI, I1I2J1_BRADI, I1I7J1_BRADI, I1I9K7_BRADI, I1IBL7_BRADI, I1IBR5_BRADI, I1IBR6_BRADI, I1IBR7_BRADI, I1ICU8_BRADI, I1IR50_BRADI, I1IWK7_BRADI, I1IZQ0_BRADI
Mixed, incl. trans-cinnamate-CoA ligase activity, and Phenylpropanoid metabolism: A0A0Q3FGP6, LOC100844192, LOC100831271, A0A2K2D124, A0A2K2D566, I1GTD4_BRADI, I1H0Q2_BRADI, I1HKP5_BRADI, I1HSV5_BRADI, I1HXV5_BRADI, I1I2J1_BRADI, I1I7J1_BRADI, I1I9K7_BRADI, I1IBR5_BRADI, I1IBR6_BRADI, I1ICU8_BRADI, I1IR50_BRADI, I1IWK7_BRADI, I1IZQ0_BRADI
Stilbenoid, diarylheptanoid and gingerol biosynthesis, and trans-cinnamate-CoA ligase activity: A0A0Q3FGP6, LOC100831271, A0A2K2D566, I1H0Q2_BRADI, I1HKP5_BRADI, I1HSV5_BRADI, I1HXV5_BRADI, I1I7J1_BRADI, I1I9K7_BRADI, I1IBR5_BRADI, I1IR50_BRADI, I1IWK7_BRADI, I1IZQ0_BRADI
Trans-cinnamate 4-monooxygenase activity, and trans-cinnamate-CoA ligase activity: I1HKP5_BRADI, I1HSV5_BRADI, I1I7J1_BRADI, I1I9K7_BRADI, I1IBR5_BRADI, I1IWK7_BRADI
Neurotransmitter clearance, and Phenylpropanoid metabolism: A0A0Q3FGP6, LOC100831271, I1H0Q2_BRADI, I1HXV5_BRADI, I1IR50_BRADI, I1IZQ0_BRADI
Stilbenoid, diarylheptanoid and gingerol biosynthesis, and cinnamoyl-CoA reductase activity: LOC112268498, LOC100822605, I1GVQ1_BRADI, I1H0A5_BRADI, I1H0A6_BRADI, I1H0C0_BRADI, I1H8V8_BRADI, I1H8V9_BRADI, I1HI50_BRADI, I1HQI1_BRADI, I1HV88_BRADI, I1HV89_BRADI, I1HV90_BRADI, I1HV91_BRADI, I1I2Z4_BRADI, I1I7E1_BRADI, I1I7E4_BRADI, I1IBH8_BRADI, I1IDR7_BRADI, I1IQ77_BRADI, I1IVC0_BRADI, I1IZB2_BRADI
Stilbenoid, diarylheptanoid and gingerol biosynthesis, and Acyl chain remodeling of DAG and TAG: LOC100822605, I1GVQ1_BRADI, I1H0A5_BRADI, I1H0A6_BRADI, I1H0C0_BRADI, I1H8V9_BRADI, I1HI50_BRADI, I1HQI1_BRADI, I1HV88_BRADI, I1HV89_BRADI, I1HV90_BRADI, I1HV91_BRADI, I1I2Z4_BRADI, I1IBH8_BRADI, I1IQ77_BRADI, I1IVC0_BRADI
Stilbenoid, diarylheptanoid and gingerol biosynthesis, and Acyl chain remodeling of DAG and TAG: I1H0A5_BRADI, I1H0A6_BRADI, I1H8V9_BRADI, I1HI50_BRADI, I1HQI1_BRADI, I1HV90_BRADI, I1HV91_BRADI, I1I2Z4_BRADI, I1IBH8_BRADI, I1IVC0_BRADI
Acyl chain remodeling of DAG and TAG, and Stilbenoid, diarylheptanoid and gingerol biosynthesis: I1HI50_BRADI, I1HQI1_BRADI, I1I2Z4_BRADI, I1IBH8_BRADI, I1IVC0_BRADI
Stilbenoid, diarylheptanoid and gingerol biosynthesis, and cinnamoyl-CoA reductase activity: LOC100822605, I1GVQ1_BRADI, I1H0C0_BRADI, I1HV89_BRADI, I1IQ77_BRADI
Cinnamyl alcohol dehydrogenase-like, and Aldehyde dehydrogenase, glutamic acid active site: LOC100821726, A0A2K2DDE4, I1GXP2_BRADI, I1HP11_BRADI, CAD5, I1IWI1_BRADI
Mixed, incl. Flavone and flavonol biosynthesis, and Polyketide biosynthetic process: LOC100832240, LOC100832738, LOC100821900, LOC100842616, A0A2K2DMF9, I1GLL0_BRADI, I1GQZ0_BRADI, I1H270_BRADI, I1HFY1_BRADI, I1HPR1_BRADI, I1HXI4_BRADI, I1I4V1_BRADI, I1I990_BRADI, I1I991_BRADI, I1IEU5_BRADI, I1IL68_BRADI, I1ILF3_BRADI, I1IV06_BRADI, I1IW01_BRADI, I1J2Z5_BRADI
Flavone and flavonol biosynthesis, and Chalcone isomerase activity: LOC100832240, LOC100832738, LOC100842616, I1GLL0_BRADI, I1GQZ0_BRADI, I1HPR1_BRADI, I1HXI4_BRADI, I1IEU5_BRADI, I1IL68_BRADI, I1IW01_BRADI, I1J2Z5_BRADI
Chalcone isomerase activity, and Flavone and flavonol biosynthesis: LOC100832738, LOC100842616, I1GLL0_BRADI, I1HPR1_BRADI, I1J2Z5_BRADI
Mixed, incl. Translation initiation factor 3, and Ribosomal protein S13: LOC100839623, LOC100832385, I1GP27_BRADI, I1HVY3_BRADI, I1IR64_BRADI
Mixed, incl. Polyketide biosynthetic process, and Monoterpene metabolic process: LOC100821900, A0A2K2DMF9, I1H270_BRADI, I1HFY1_BRADI, I1I4V1_BRADI, I1I990_BRADI
Mixed, incl. DNA methylase, C-5 cytosine-specific, active site, and Ferredoxin [2Fe-2S], plant: LOC100832395, LOC100841090, LOC100839781, LOC100830420, LOC100833568, A0A2K2DU51, I1HE64_BRADI, I1HP83_BRADI, I1I330_BRADI, I1I6C5_BRADI, I1ILU4_BRADI, I1J267_BRADI, I1J269_BRADI, I1J271_BRADI, I1J3P7_BRADI, I1J3Q4_BRADI, I1J3Q5_BRADI
Mixed, incl. DNA methylase, C-5 cytosine-specific, active site, and Dehydrin: A0A2K2DU51, I1HP83_BRADI, I1I6C5_BRADI, I1ILU4_BRADI, I1J3Q5_BRADI
NmrA-like family, and Anthocyanin-containing compound biosynthetic process: LOC100841090, LOC100833568, I1J267_BRADI, I1J269_BRADI, I1J271_BRADI
Terpenoid backbone biosynthesis, and Dimethylallyltransferase: A0A0Q3EPD1, LOC100834794, A0A0Q3GNP8, LOC100820840, LOC100834321, LOC100842044, LOC100839782, LOC100820995, A0A0Q3J8U5, A0A0Q3KB27, LOC100831164, LOC100829850, A0A0Q3QSE9, LOC100835975, LOC100835937, LOC100827150, LOC100827021, A0A2K2DIV2, A0A2K2DLX6, I1GLV2_BRADI, I1GNN3_BRADI, I1GT09_BRADI, I1GTN8_BRADI, I1GW38_BRADI, I1GYR4_BRADI, I1H0N5_BRADI, I1H2M9_BRADI, I1H2T7_BRADI, I1H4I2_BRADI, I1H7D5_BRADI, I1H864_BRADI, I1H8D2_BRADI, I1HDQ2_BRADI, I1HDW0_BRADI, I1HG10_BRADI, I1HGY9_BRADI, I1HQM7_BRADI, I1HQR4_BRADI, I1HRX8_BRADI, I1HTJ2_BRADI, I1HVJ7_BRADI, I1I4R1_BRADI, I1I785_BRADI, I1ICG2_BRADI, I1IFN5_BRADI, I1IH50_BRADI, I1IKQ2_BRADI, I1IQM9_BRADI, I1ITA2_BRADI, I1IVS2_BRADI, I1IXE0_BRADI, I1IZ47_BRADI, I1J2U5_BRADI
Terpenoid backbone biosynthesis, and Dimethylallyltransferase: LOC100834794, A0A0Q3GNP8, LOC100820840, LOC100834321, LOC100842044, LOC100839782, A0A0Q3J8U5, LOC100831164, LOC100835975, LOC100827150, A0A2K2DIV2, A0A2K2DLX6, I1GLV2_BRADI, I1GNN3_BRADI, I1GT09_BRADI, I1GTN8_BRADI, I1GW38_BRADI, I1GYR4_BRADI, I1H0N5_BRADI, I1H2M9_BRADI, I1H4I2_BRADI, I1H7D5_BRADI, I1H864_BRADI, I1H8D2_BRADI, I1HDQ2_BRADI, I1HDW0_BRADI, I1HG10_BRADI, I1HGY9_BRADI, I1HQM7_BRADI, I1HQR4_BRADI, I1HRX8_BRADI, I1HTJ2_BRADI, I1HVJ7_BRADI, I1ICG2_BRADI, I1IFN5_BRADI, I1IH50_BRADI, I1IQM9_BRADI, I1ITA2_BRADI, I1IVS2_BRADI, I1IXE0_BRADI, I1IZ47_BRADI, I1J2U5_BRADI
Mixed, incl. Polyprenyl synthetase, and Isopentenyl diphosphate metabolic process: LOC100834794, A0A0Q3GNP8, LOC100820840, LOC100839782, A0A0Q3J8U5, LOC100831164, LOC100827150, A0A2K2DLX6, I1GLV2_BRADI, I1GNN3_BRADI, I1GT09_BRADI, I1GTN8_BRADI, I1GW38_BRADI, I1GYR4_BRADI, I1H2M9_BRADI, I1H4I2_BRADI, I1H7D5_BRADI, I1H864_BRADI, I1H8D2_BRADI, I1HDQ2_BRADI, I1HDW0_BRADI, I1HG10_BRADI, I1HGY9_BRADI, I1HQM7_BRADI, I1HQR4_BRADI, I1HRX8_BRADI, I1HVJ7_BRADI, I1ICG2_BRADI, I1IFN5_BRADI, I1ITA2_BRADI, I1J2U5_BRADI
Polyprenyl synthetase, and Dimethylallyl diphosphate metabolic process: LOC100834794, A0A0Q3GNP8, LOC100839782, A0A2K2DLX6, I1GNN3_BRADI, I1GT09_BRADI, I1GTN8_BRADI, I1GW38_BRADI, I1H4I2_BRADI, I1H7D5_BRADI, I1H864_BRADI, I1HDQ2_BRADI, I1HDW0_BRADI, I1HG10_BRADI, I1HGY9_BRADI, I1HQR4_BRADI, I1HRX8_BRADI, I1HVJ7_BRADI, I1ICG2_BRADI, I1ITA2_BRADI, I1J2U5_BRADI
Polyprenyl synthetase, and Dimethylallyl diphosphate metabolic process: LOC100834794, A0A0Q3GNP8, I1GNN3_BRADI, I1GT09_BRADI, I1GTN8_BRADI, I1GW38_BRADI, I1HDW0_BRADI, I1HG10_BRADI, I1HGY9_BRADI, I1HQR4_BRADI, I1HRX8_BRADI, I1ICG2_BRADI, I1ITA2_BRADI, I1J2U5_BRADI
Geranylgeranyl diphosphate metabolic process, and Dimethylallyl diphosphate metabolic process: LOC100834794, I1GNN3_BRADI, I1GT09_BRADI, I1HDW0_BRADI, I1ICG2_BRADI
Polyprenyl synthetase: A0A0Q3GNP8, I1HG10_BRADI, I1HGY9_BRADI, I1HQR4_BRADI, I1ITA2_BRADI
IPP transferase, and Terpene cyclase-like 1, C-terminal domain: LOC100839782, A0A2K2DLX6, I1H4I2_BRADI, I1H864_BRADI, I1HDQ2_BRADI
Mixed, incl. Polyprenyltransferase activity, and Mvd1, C-terminal: LOC100820840, A0A0Q3J8U5, LOC100827150, I1GYR4_BRADI, I1H8D2_BRADI, I1HQM7_BRADI, I1IFN5_BRADI
Decaprenyl diphosphate synthase-like superfamily, and Sesquiterpenoid and triterpenoid biosynthesis: LOC100834321, LOC100842044, LOC100835975, A0A2K2DIV2, I1H0N5_BRADI, I1HTJ2_BRADI, I1IH50_BRADI, I1IQM9_BRADI, I1IVS2_BRADI, I1IXE0_BRADI, I1IZ47_BRADI
Decaprenyl diphosphate synthase-like superfamily: LOC100834321, LOC100835975, I1H0N5_BRADI, I1HTJ2_BRADI, I1IQM9_BRADI
Dimethylallyltransferase, and GTPase HflX: A0A0Q3EPD1, LOC100820995, A0A0Q3KB27, LOC100829850, A0A0Q3QSE9, LOC100835937, LOC100827021, I1H2T7_BRADI, I1I4R1_BRADI, I1I785_BRADI, I1IKQ2_BRADI
AMP dimethylallyltransferase activity, and Cytokinin biosynthetic process: LOC100820995, A0A0Q3KB27, LOC100829850, LOC100835937, I1I785_BRADI
Carotene metabolic process, and Carotenoid biosynthesis: A0A0Q3HC20, A0A0Q3HX57, A0A0Q3ICK1, LOC100825245, LOC100832896, A0A2K2CJP5, A0A2K2CJS0, A0A2K2CQU1, A0A2K2D147, I1GV47_BRADI, I1H0Y9_BRADI, I1H1X7_BRADI, I1H2X1_BRADI, I1H789_BRADI, I1H8F5_BRADI, PDS, I1HAB1_BRADI, I1HB60_BRADI, I1HJH5_BRADI, I1HNV6_BRADI, I1HRH8_BRADI, I1HSJ9_BRADI, I1HU38_BRADI, I1HY61_BRADI, I1I5X8_BRADI, I1I6M3_BRADI, I1IBC3_BRADI, I1ICM2_BRADI, I1IDB9_BRADI, I1IDY6_BRADI, I1IG83_BRADI, I1IIN8_BRADI, I1IKZ2_BRADI, I1IWZ4_BRADI, I1IY95_BRADI, I1J0C4_BRADI, I1J0V8_BRADI
Carotenoid metabolic process, and Isopentenyl diphosphate biosynthetic process, methylerythritol 4-phosphate pathway: A0A0Q3HC20, A0A0Q3HX57, A0A0Q3ICK1, LOC100832896, A0A2K2CJP5, A0A2K2CJS0, I1GV47_BRADI, I1H2X1_BRADI, I1H789_BRADI, PDS, I1HAB1_BRADI, I1HB60_BRADI, I1HJH5_BRADI, I1HNV6_BRADI, I1HSJ9_BRADI, I1HU38_BRADI, I1HY61_BRADI, I1I5X8_BRADI, I1I6M3_BRADI, I1IBC3_BRADI, I1ICM2_BRADI, I1IDY6_BRADI, I1IG83_BRADI, I1IIN8_BRADI, I1IKZ2_BRADI, I1IWZ4_BRADI, I1IY95_BRADI, I1J0V8_BRADI
